DUMP biosynthesis in Cyanoderma ruficeps

Class: Pyrimidine metabolism. Proteins placed by automatic annotation (unreviewed entries).

Sub-pathway: dUMP from dCTP (dUTP route)
Step 2 of 2: dUTP diphosphatase (EC 3.6.1.23). Genes: ENSCRFG00000004544.1 (A0A8C3P0Z1), ENSCRFG00000015920.1 (A0A8C3RIU3)
  dUTP + H2O = dUMP + diphosphate + H(+) [RHEA:10248]
